Glycolysis in Rhodotorula graminis WP1

Class: Carbohydrate degradation. Proteins placed by automatic annotation (unreviewed entries).

Sub-pathway: D-glyceraldehyde 3-phosphate and glycerone phosphate from D-glucose
Step 1 of 4: hexokinase (EC 2.7.1.1). Genes: RHOBADRAFT_30696 (A0A0N8PZA4)
  a D-hexose + ATP = a D-hexose 6-phosphate + ADP + H(+) [RHEA:22740]
  D-fructose + ATP = D-fructose 6-phosphate + ADP + H(+) [RHEA:16125]
Step 2 of 4: glucose-6-phosphate isomerase (EC 5.3.1.9). Genes: pgi (RHOBADRAFT_32461, A0A0P9GVK3)
  alpha-D-glucose 6-phosphate = beta-D-fructose 6-phosphate [RHEA:11816]
Step 3 of 4: 6-phosphofructokinase (EC 2.7.1.11). Genes: RHOBADRAFT_25680 (A0A194S7Y7)
  beta-D-fructose 6-phosphate + ATP = beta-D-fructose 1,6-bisphosphate + ADP + H(+) [RHEA:16109]
Step 4 of 4: fructose-bisphosphate aldolase (EC 4.1.2.13). Genes: RHOBADRAFT_64853 (A0A194S5W0)
  beta-D-fructose 1,6-bisphosphate = D-glyceraldehyde 3-phosphate + dihydroxyacetone phosphate [RHEA:14729]

Sub-pathway: D-glyceraldehyde 3-phosphate from glycerone phosphate
Step 1 of 1: triose-phosphate isomerase (EC 5.3.1.1). Genes: RHOBADRAFT_65594 (A0A0N8PZL9)
  D-glyceraldehyde 3-phosphate = dihydroxyacetone phosphate [RHEA:18585]

Sub-pathway: pyruvate from D-glyceraldehyde 3-phosphate
Step 1 of 5: glyceraldehyde-3-phosphate dehydrogenase (NAD(P)(+)) (phosphorylating) (EC 1.2.1.59). Genes: RHOBADRAFT_31424 (A0A194S9R6)
  D-glyceraldehyde 3-phosphate + phosphate + NADP(+) = (2R)-3-phospho-glyceroyl phosphate + NADPH + H(+) [RHEA:10296]
Step 1 of 5: glyceraldehyde-3-phosphate dehydrogenase (phosphorylating) (EC 1.2.1.12); glyceraldehyde-3-phosphate dehydrogenase (NAD(P)(+)) (phosphorylating) (EC 1.2.1.59). Genes: RHOBADRAFT_65705 (A0A0P9GG88)
  D-glyceraldehyde 3-phosphate + phosphate + NAD(+) = (2R)-3-phospho-glyceroyl phosphate + NADH + H(+) [RHEA:10300]
Step 4 of 5: phosphopyruvate hydratase (EC 4.2.1.11). Genes: RHOBADRAFT_64711 (A0A194S6V3)
  (2R)-2-phosphoglycerate = phosphoenolpyruvate + H2O [RHEA:10164]
Step 5 of 5: pyruvate kinase (EC 2.7.1.40). Genes: RHOBADRAFT_65329 (A0A0P9EK17)
  pyruvate + ATP = phosphoenolpyruvate + ADP + H(+) [RHEA:18157]

Not placed at a step:
Other members. Genes: RHOBADRAFT_27067 (A0A194S239)
